Sulfate assimilation in Sagittarius serpentarius

Class: Sulfur metabolism. Proteins placed by automatic annotation (unreviewed entries).

Other members. Genes: Papss2 (SAGSER_R11764, A0A7L2HVW8)
